EMBL GEMs Saccharopolyspora spinosa NRRL 18395: Nucleotide Salvage Pathway
Organism: Saccharopolyspora spinosa NRRL 18395
96 reactions and 73 genes.
The model file names no subsystems; reactions are grouped by the subsystem or pathway that their identifiers have in BiGG, VMH, KEGG or MetaCyc, so a group may be only a fragment of its pathway.

reaction | equation | compartment | EC | gene rule | PMID
ADA: Adenosine deaminase | Adenosine + H+ + H2O => Inosine + Ammonium | cytosol | 3.5.4.4 | WP_010315847.1 | -
INSH: Inosine hydrolase | H2O + Inosine => Hypoxanthine + D-Ribose | cytosol | 3.2.2.8 | WP_010309011.1 or WP_029535544.1 | -
HXAND: Hypoxanthine dehydrogenase | H2O + Hypoxanthine + Nicotinamide adenine dinucleotide => H+ + Nicotinamide adenine dinucleotide - reduced + Xanthine | cytosol | 1.17.1.4 | WP_010308514.1 or WP_010693653.1 or (WP_010311833.1 and WP_010693651.1 and WP_010693652.1) | -
PUNP7: Purine-nucleoside phosphorylase (Xanthosine) | Phosphate + Xanthosine <=> Alpha-D-Ribose 1-phosphate + Xanthine | cytosol | 2.4.2.1 | WP_010315781.1 | -
PUNP1: Purine-nucleoside phosphorylase (Adenosine) | Adenosine + Phosphate <=> Adenine + Alpha-D-Ribose 1-phosphate | cytosol | 2.4.2.1 | WP_010315781.1 | -
ADPT: Adenine phosphoribosyltransferase | Adenine + 5-Phospho-alpha-D-ribose 1-diphosphate => AMP + Diphosphate | cytosol | 2.4.2.8 | WP_010311121.1 | -
PUNP2: Purine-nucleoside phosphorylase (Deoxyadenosine) | Deoxyadenosine + Phosphate <=> 2-Deoxy-D-ribose 1-phosphate + Adenine | cytosol | 2.4.2.1 | WP_010315781.1 | -
PUNP4: Purine-nucleoside phosphorylase (Deoxyguanosine) | Deoxyguanosine + Phosphate <=> 2-Deoxy-D-ribose 1-phosphate + Guanine | cytosol | 2.4.2.4 | WP_010315781.1 | -
PUNP6: Purine-nucleoside phosphorylase (Deoxyinosine) | Deoxyinosine + Phosphate <=> 2-Deoxy-D-ribose 1-phosphate + Hypoxanthine | cytosol | 2.4.2.4 | WP_010315781.1 | -
TMDPP: Thymidine phosphorylase | Phosphate + Thymidine <=> 2-Deoxy-D-ribose 1-phosphate + Thymine | cytosol | 2.4.2.4 | WP_010315851.1 | -
HXPRT: Hypoxanthine phosphoribosyltransferase (Hypoxanthine) | Hypoxanthine + 5-Phospho-alpha-D-ribose 1-diphosphate => IMP + Diphosphate | cytosol | 2.4.2.8 | WP_010308098.1 | -
PUNP5: Purine-nucleoside phosphorylase (Inosine) | Inosine + Phosphate <=> Hypoxanthine + Alpha-D-Ribose 1-phosphate | cytosol | 2.4.2.15 | WP_010315781.1 | -
PUNP3: Purine-nucleoside phosphorylase (Guanosine) | Guanosine + Phosphate <=> Guanine + Alpha-D-Ribose 1-phosphate | cytosol | 2.4.2.15 | WP_010315781.1 | -
GUAD: Guanine deaminase | Guanine + H+ + H2O => Ammonium + Xanthine | cytosol | 3.5.4.3 | WP_010693654.1 or WP_010696210.1 | -
XAND: Xanthine dehydrogenase | H2O + Nicotinamide adenine dinucleotide + Xanthine => H+ + Nicotinamide adenine dinucleotide - reduced + Urate | cytosol | 1.17.1.4 | WP_010308514.1 or WP_010693653.1 or WP_010696128.1 or (WP_010311833.1 and WP_010693651.1 and WP_010693652.1) | -
GUAPRT: Guanine phosphoribosyltransferase | Guanine + 5-Phospho-alpha-D-ribose 1-diphosphate => GMP + Diphosphate | cytosol | 2.4.2.8 | WP_010311121.1 | -
GK1: Guanylate kinase (GMP:ATP) | ATP + GMP <=> ADP + GDP | cytosol | 2.7.4.8 | WP_010310993.1 | -
ADK1: Adenylate kinase | AMP + ATP <=> 2 ADP | cytosol | 2.7.4.3 | WP_029536136.1 or WP_044576576.1 | -
ADK3: Adentylate kinase (GTP) | AMP + GTP <=> ADP + GDP | cytosol | 2.7.4.4 | WP_029536136.1 or WP_044576576.1 | -
ADNCYC: Adenylate cyclase | ATP => CAMP + Diphosphate | cytosol | 4.6.1.1 | WP_010693629.1 or WP_010694779.1 | -
PDE1: 3',5'-cyclic-nucleotide phosphodiesterase | CAMP + H2O => AMP + H+ | cytosol | 3.1.4.53 | WP_010315523.1 or WP_010696483.1 | -
ADNK1: Adenosine kinase | Adenosine + ATP => ADP + AMP + H+ | cytosol | 2.7.1.74 | WP_044573917.1 or WP_044576576.1 | -
AP4AS: Ap4A synthetase | 2 ATP + H+ => P1,P4-Bis(5'-adenosyl) tetraphosphate + Diphosphate | cytosol | 2.7.7 | WP_010697026.1 or WP_085982145.1 | -
AP4AH: Ap4A hydrolase | P1,P4-Bis(5'-adenosyl) tetraphosphate + H2O => 2 ADP + 2 H+ | cytosol | 3.6.1.41 | WP_010311156.1 | -
ATPHs: ATP amine hydrolysis (spontaneous) | ATP + H+ + H2O => ITP + Ammonium | cytosol | 3.5.4.18 | none (spontaneous) | -
ADK4: Adentylate kinase (ITP) | AMP + ITP <=> ADP + IDP | cytosol | - | WP_029536136.1 or WP_044576576.1 | -
NTPP9: Nucleoside triphosphate pyrophosphorylase (itp) | H2O + ITP => H+ + IMP + Diphosphate | cytosol | 3.6.1.8 | WP_010316299.1 or WP_010693726.1 | -
CSND: Cytosine deaminase | Cytosine + H+ + H2O => Ammonium + Uracil | cytosol | 3.5.4.1 | WP_010307659.1 or WP_010310791.1 | -
PYROX: Pyrimidine oxygenase | H+ + Nicotinamide adenine dinucleotide - reduced + O2 + Uracil => Nicotinamide adenine dinucleotide + Ureidoacrylate peracid | cytosol | - | (WP_010313678.1 and WP_010314936.1) or (WP_010314674.1 and WP_049887731.1) or (WP_010314936.1 and WP_049887731.1) | -
URACPAH: Peroxyureidoacrylate hydrolase | H2O + Ureidoacrylate peracid => Carbamate + H+ + Peroxyaminoacrylate | cytosol | 3.5.1.110 | WP_010312827.1 | -
CBMD: Carbamate deaminase | Carbamate + 2 H+ => CO2 + Ammonium | cytosol | 4.2.1.104 | none (spontaneous) | -
POAACR: Peroxyaminoacrylate reductase | Nicotinamide adenine dinucleotide - reduced + Peroxyaminoacrylate => 3-Aminoacrylate + H2O + Nicotinamide adenine dinucleotide | cytosol | - | WP_010696112.1 | -
3AMACHYD: 3-aminoacrylate hydrolase | 3-Aminoacrylate + H+ + H2O => Malonate semialdehyde + Ammonium | cytosol | 3.5.1.- | WP_010692741.1 or WP_010694940.1 | -
UPPRT: Uracil phosphoribosyltransferase | 5-Phospho-alpha-D-ribose 1-diphosphate + Uracil => Diphosphate + UMP | cytosol | 2.4.2.9 | WP_010315797.1 | -
NTD2: 5'-nucleotidase (UMP) | H2O + UMP => Phosphate + Uridine | cytosol | 3.1.3.5 | WP_010305650.1 | -
URIK1: Uridine kinase  ATPUridine | ATP + Uridine => ADP + H+ + UMP | cytosol | 2.7.1.48 | WP_010305876.1 | -
UMPK: UMP kinase | ATP + UMP <=> ADP + UDP | cytosol | 2.7.4.4 | WP_010306007.1 or WP_010697171.1 | -
URIK2: Uridine kinase (GTP:Uridine) | GTP + Uridine => GDP + H+ + UMP | cytosol | 2.7.1.48 | WP_010305876.1 | -
CYTD: Cytidine deaminase | Cytidine + H+ + H2O => Ammonium + Uridine | cytosol | 3.5.4.5 | WP_010315855.1 | -
CYTDK1: ATP:cytidine 5'-phosphotransferase | ATP + Cytidine => ADP + CMP + H+ | cytosol | 2.7.1.48 | WP_010305876.1 | -
CYTDK2: Cytidine kinase (GTP) | Cytidine + GTP => CMP + GDP + H+ | cytosol | 2.7.1.48 | WP_010305876.1 | -
CYTK1: Cytidylate kinase (CMP) | ATP + CMP <=> ADP + CDP | cytosol | 2.7.4.25 | WP_010697171.1 | -
NDPK3: Nucleoside-diphosphate kinase (ATP:CDP) | ATP + CDP <=> ADP + CTP | cytosol | 2.7.4.6 | WP_010695800.1 | -
NTPP4: Nucleoside triphosphate pyrophosphorylase (ctp) | CTP + H2O => CMP + H+ + Diphosphate | cytosol | 3.6.1.8 | WP_010309830.1 or WP_010316299.1 or WP_010694185.1 | -
RNDR3: Ribonucleoside-diphosphate reductase (CDP) | CDP + Reduced thioredoxin => DCDP + H2O + Oxidized thioredoxin | cytosol | 1.17.4.1 | WP_010693024.1 or WP_010695205.1 or WP_029534845.1 or (WP_010696050.1 and WP_010696051.1) | -
CYTK2: Cytidylate kinase (dCMP) | ATP + DCMP <=> ADP + DCDP | cytosol | 2.7.4.25 | WP_010697171.1 | -
NDPK7: Nucleoside-diphosphate kinase (ATP:dCDP) | ATP + DCDP <=> ADP + DCTP | cytosol | 2.7.4.6 | WP_010695800.1 | -
DCTPD: DCTP deaminase | DCTP + H+ + H2O => DUTP + Ammonium | cytosol | 3.5.4.13 | WP_010312829.1 | -
DUTPDP: DUTP diphosphatase | DUTP + H2O => DUMP + H+ + Diphosphate | cytosol | 3.6.1.23 | WP_010316299.1 or WP_010316450.1 or WP_010695030.1 | -
NTD1: 5'-nucleotidase (dUMP) | DUMP + H2O => Deoxyuridine + Phosphate | cytosol | 3.1.3.89 | WP_010305650.1 | -
DURIK1: Deoxyuridine kinase (ATP:Deoxyuridine) | ATP + Deoxyuridine => ADP + DUMP + H+ | cytosol | 2.7.1.21 | - | -
TMDS: Thymidylate synthase | DUMP + 5,10-Methylenetetrahydrofolate => 7,8-Dihydrofolate + DTMP | cytosol | 2.1.1.45 | WP_010306390.1 or WP_010310362.1 | -
DTMPK: DTMP kinase | ATP + DTMP <=> ADP + DTDP | cytosol | 2.7.4.9 | WP_010315576.1 or WP_010693896.1 | -
NDPK4: Nucleoside-diphosphate kinase (ATP:dTDP) | ATP + DTDP <=> ADP + DTTP | cytosol | 2.7.4.6 | WP_010695800.1 | -
NTPP7: Nucleoside triphosphate pyrophosphorylase (dttp) | DTTP + H2O => DTMP + H+ + Diphosphate | cytosol | 3.6.1.19 | WP_010316299.1 or WP_010316450.1 | -
NTD5: 5'-nucleotidase (dTMP) | DTMP + H2O => Phosphate + Thymidine | cytosol | 3.1.3.89 | WP_010305650.1 | -
URIDK2r: Uridylate kinase (dUMP) | ATP + DUMP <=> ADP + DUDP | cytosol | 2.7.4.9 | WP_010693896.1 | -
NDPK6: Nucleoside-diphosphate kinase (ATP:dUDP) | ATP + DUDP <=> ADP + DUTP | cytosol | 2.7.4.6 | WP_010695800.1 | -
NTPP3: Nucleoside triphosphate pyrophosphorylase (dctp) | DCTP + H2O => DCMP + H+ + Diphosphate | cytosol | 3.6.1.65 | WP_010309830.1 or WP_010316299.1 or WP_010316450.1 or WP_010694185.1 | -
DADA: Deoxyadenosine deaminase | Deoxyadenosine + H+ + H2O => Deoxyinosine + Ammonium | cytosol | 3.5.4.4 | - | -
DGUNC: Diguanylate cyclase | 2 GTP => 2 Diphosphate + Cyclic diguanosine monophosphate | cytosol | - | WP_010304830.1 or WP_010312594.1 or WP_010313119.1 or WP_010313124.1 or WP_010315523.1 or WP_029535944.1 or WP_029536233.1 or WP_044576193.1 or WP_044577481.1 or WP_085982164.1 | -
GTPH1: GTP diphosphohydrolase | GTP + 2 H2O => GMP + 2 H+ + 2 Phosphate | cytosol | 3.6.1.5 | WP_010311120.1 | -
GTPHs: GTP amine hydrolysis (spontaneous) | GTP + H+ + H2O => Ammonium + XTP | cytosol | - | none (spontaneous) | -
NTPP11: Nucleoside triphosphate pyrophosphorylase (xtp) | H2O + XTP => H+ + Diphosphate + Xanthosine 5'-phosphate | cytosol | 3.6.1.66 | WP_010693726.1 | -
GUACYC: Guanylate cyclase | GTP => 3',5'-Cyclic GMP + Diphosphate | cytosol | 4.6.1.2 | WP_010694779.1 | -
PDE4: 3',5'-cyclic-nucleotide phosphodiesterase | 3',5'-Cyclic GMP + H2O => GMP + H+ | cytosol | 3.1.4.35 | WP_010696483.1 | -
LDGUNPD: Linear diguanylate phosphodiesterase | H2O + 5-Phosphoguanylyl(3->5)guanosine => 2 GMP + H+ | cytosol | - | - | -
NDPK1: Nucleoside-diphosphate kinase (ATP:GDP) | ATP + GDP <=> ADP + GTP | cytosol | 2.7.4.6 | WP_010695800.1 | -
NDPK2: Nucleoside-diphosphate kinase (ATP:UDP) | ATP + UDP <=> ADP + UTP | cytosol | 2.7.4.6 | WP_010695800.1 | -
NTPP8: Nucleoside triphosphate pyrophosphorylase (utp) | H2O + UTP => H+ + Diphosphate + UMP | cytosol | 3.6.1.8 | WP_010316299.1 | -
RNTR4c: Ribonucleoside-triphosphate reductase (UTP) (flavodoxin) | UTP + Flavodoxin (reduced) - obsolete => DUTP + H2O + Flavodoxin (oxidized) - obsolete | cytosol | - | - | -
NNATr: Nicotinate-nucleotide adenylyltransferase | ATP + H+ + Nicotinate D-ribonucleotide <=> Deamino-NAD+ + Diphosphate | cytosol | 2.7.7.18 | WP_029535334.1 | -
NTD10pp: 5'-nucleotidase (XMP) | H2O + Xanthosine 5'-phosphate => Phosphate + Xanthosine | periplasm | 3.1.3.5 | WP_010307736.1 | -
NTD11pp: 5'-nucleotidase (IMP) | H2O + IMP => Inosine + Phosphate | periplasm | 3.1.3.5 | WP_010307736.1 | -
NTD2pp: 5'-nucleotidase (UMP) | H2O + UMP => Phosphate + Uridine | periplasm | 3.1.3.5 | WP_010307736.1 | -
NTD3pp: 5'-nucleotidase (dCMP) | DCMP + H2O => Deoxycytidine + Phosphate | periplasm | 3.1.3.89 | WP_010307736.1 | -
NTD4pp: 5'-nucleotidase (CMP) | CMP + H2O => Cytidine + Phosphate | periplasm | 3.1.3.91 | WP_010307736.1 | -
NTD5pp: 5'-nucleotidase (dTMP) | DTMP + H2O => Phosphate + Thymidine | periplasm | 3.1.3.89 | WP_010307736.1 | -
NTD6pp: 5'-nucleotidase (dAMP) | DAMP + H2O => Deoxyadenosine + Phosphate | periplasm | 3.1.3.89 | WP_010307736.1 | -
NTD7pp: 5'-nucleotidase (AMP) | AMP + H2O => Adenosine + Phosphate | periplasm | 3.1.3.5 | WP_010307736.1 | -
NTD8pp: 5'-nucleotidase (dGMP) | DGMP + H2O => Deoxyguanosine + Phosphate | periplasm | 3.1.3.89 | WP_010307736.1 | -
NTD9pp: 5'-nucleotidase (GMP) | GMP + H2O => Guanosine + Phosphate | periplasm | 3.1.3.5 | WP_010307736.1 | -
NTPP2: Nucleoside triphosphate pyrophosphorylase (gtp) | GTP + H2O => GMP + H+ + Diphosphate | cytosol | 3.6.1.8 | WP_010316299.1 | -
NTPP6: Nucleoside triphosphate pyrophosphorylase (atp) | ATP + H2O => AMP + H+ + Diphosphate | cytosol | 3.6.1.8 | WP_010316299.1 | -
NTPTP2: Nucleoside triphosphate tripolyhydrolase | GTP + H2O => Guanosine + Inorganic triphosphate | cytosol | - | WP_010695636.1 | -
RNDR1: Ribonucleoside-diphosphate reductase (ADP) | ADP + Reduced thioredoxin => DADP + H2O + Oxidized thioredoxin | cytosol | 1.17.4.1 | WP_010693024.1 or WP_010695205.1 or WP_029534845.1 or (WP_010696050.1 and WP_010696051.1) | -
DADK: Deoxyadenylate kinase | ATP + DAMP <=> ADP + DADP | cytosol | 2.7.4.3 | WP_010313167.1 or WP_044576576.1 | -
NDPK8: Nucleoside-diphosphate kinase (ATP:dADP) | ATP + DADP <=> ADP + DATP | cytosol | 2.7.4.6 | WP_010695800.1 | -
NTPP5: Nucleoside triphosphate pyrophosphorylase (datp) | DATP + H2O => DAMP + H+ + Diphosphate | cytosol | 3.6.1.19 | WP_010316299.1 | -
RNDR2: Ribonucleoside-diphosphate reductase (GDP) | GDP + Reduced thioredoxin => DGDP + H2O + Oxidized thioredoxin | cytosol | 1.17.4.1 | WP_010693024.1 or WP_010695205.1 or WP_029534845.1 or (WP_010696050.1 and WP_010696051.1) | -
DGK1: Deoxyguanylate kinase (dGMP:ATP) | ATP + DGMP <=> ADP + DGDP | cytosol | 2.7.4.8 | WP_010310993.1 | -
NDPK5: Nucleoside-diphosphate kinase (ATP:dGDP) | ATP + DGDP <=> ADP + DGTP | cytosol | 2.7.4.6 | WP_010695800.1 | -
NTPP1: Nucleoside triphosphate pyrophosphorylase (dgtp) | DGTP + H2O => DGMP + H+ + Diphosphate | cytosol | 3.6.1.19 | WP_010316299.1 | -
NTPTP1: Nucleoside triphosphate tripolyhydrolase | DGTP + H2O => Deoxyguanosine + Inorganic triphosphate | cytosol | 3.1.5.1 | WP_010695636.1 | -
RNDR4: Ribonucleoside-diphosphate reductase (UDP) | Reduced thioredoxin + UDP => DUDP + H2O + Oxidized thioredoxin | cytosol | 1.17.4.1 | WP_010693024.1 or WP_010695205.1 or WP_029534845.1 or (WP_010696050.1 and WP_010696051.1) | -
XTSNH: Xanthosine hydrolase | H2O + Xanthosine => D-Ribose + Xanthine | cytosol | 3.2.2.1 | WP_010309011.1 or WP_029535544.1 | -